One subsystem of AGORA2 Anaerostipes hadrus ERR1022423, a genome-scale metabolic model of Anaerostipes hadrus ERR1022423, version 2.01: 7 reactions and 11 genes.

1. 6-phospho-beta-galactosidase, EC 3.2.1.85
   Water + Lactose 6-phosphate <=> 6-Phospho-D-galactose + beta D-glucose  (cytosol)
   Genes: ERR1022423.contigs.RAST.CDS.360 or ERR1022423.contigs.RAST.CDS.1197
   MetaNetX MNXR59466

2. Galactitol-1-phosphate dehydrogenase, EC 1.1.1.251
   Galactitol 1-phosphate + Nicotinamide adenine dinucleotide <=> proton + Nicotinamide adenine dinucleotide - reduced + D-Tagatose 6-phosphate  (cytosol)
   Genes: ERR1022423.contigs.RAST.CDS.146 or ERR1022423.contigs.RAST.CDS.144
   MetaNetX MNXR2713

3. b-galactosidase, EC 3.2.1.23
   Water + Lactose => D-Galactose + D-glucose  (cytosol)
   Genes: ERR1022423.contigs.RAST.CDS.962 or ERR1022423.contigs.RAST.CDS.422
   MetaNetX MNXR93705

4. Galactokinase, EC 2.7.1.6
   ATP + D-Galactose => ADP + D-galactopyranose 1-phosphate + proton  (cytosol)
   Genes: ERR1022423.contigs.RAST.CDS.2021
   MetaNetX MNXR32659

5. Galactose-1-Phosphate Uridylyltransferase, EC 2.7.7.10, 2.7.7.64
   D-galactopyranose 1-phosphate + proton + UTP <=> Diphosphate + UDP-D-galactose(2-)  (cytosol)
   Genes: ERR1022423.contigs.RAST.CDS.2023
   Rhea 14212; KEGG R00502; MetaNetX MNXR100014

6. UDPglucose 4-Epimerase, EC 5.1.3.2
   UDPglucose <=> UDP-D-galactose(2-)  (cytosol)
   Genes: ERR1022423.contigs.RAST.CDS.1137 or ERR1022423.contigs.RAST.CDS.2024
   KEGG R00291; MetaNetX MNXR105057

7. Tagatose-bisphosphate aldolase, EC 4.1.2.40
   D-Tagatose 1,6-biphosphate <=> Dihydroxyacetone phosphate + Glyceraldehyde 3-phosphate  (cytosol)
   Genes: ERR1022423.contigs.RAST.CDS.140
   MetaNetX MNXR51075

Genes: ERR1022423.contigs.RAST.CDS.360, ERR1022423.contigs.RAST.CDS.1197, ERR1022423.contigs.RAST.CDS.2021, ERR1022423.contigs.RAST.CDS.2023, ERR1022423.contigs.RAST.CDS.146, ERR1022423.contigs.RAST.CDS.144, ERR1022423.contigs.RAST.CDS.962, ERR1022423.contigs.RAST.CDS.422, ERR1022423.contigs.RAST.CDS.140, ERR1022423.contigs.RAST.CDS.1137, ERR1022423.contigs.RAST.CDS.2024

Subsystem: Galactose metabolism